MapMan bin: Protein homeostasis > ubiquitin-proteasome system > ubiquitin-fold protein conjugation > SUMO conjugation (sumoylation) > SUMO E3 ligase activities
Species: Helianthus annuus
Database: MapMan bin assignment (PLAZA 5.0)
Identifier: 19.2.2.2.4
Parent bin: Protein homeostasis > ubiquitin-proteasome system > ubiquitin-fold protein conjugation > SUMO conjugation (sumoylation)
Child terms with annotated genes: Protein homeostasis > ubiquitin-proteasome system > ubiquitin-fold protein conjugation > SUMO conjugation (sumoylation) > SUMO E3 ligase activities > E3 ligase (SIZ1) (5); Protein homeostasis > ubiquitin-proteasome system > ubiquitin-fold protein conjugation > SUMO conjugation (sumoylation) > SUMO E3 ligase activities > E3 ligase (HPY2/NSE2) (1)

Protein homeostasis > ubiquitin-proteasome system > ubiquitin-fold protein conjugation > SUMO conjugation (sumoylation) > SUMO E3 ligase activities > E3 ligase (SIZ1) (5):
HanXRQChr01g0018241, HanXRQChr02g0055901, HanXRQChr08g0219601, HanXRQChr10g0291121, HanXRQChr13g0404431

Protein homeostasis > ubiquitin-proteasome system > ubiquitin-fold protein conjugation > SUMO conjugation (sumoylation) > SUMO E3 ligase activities > E3 ligase (HPY2/NSE2) (1):
- HanXRQChr10g0302511
